A KEGG organism pathway
Organism: Rahnella bonaserana (Prokaryotes > Bacteria > Enterobacteria > Rahnella)
Genes are placed on KEGG's reference pathway by orthology. The organism may not use every step.

Interactions and regulation (reference wiring, genes placed by orthology):
* qseC activates qseB, kdpE and glrR by phosphorylation.
* qseB induces expression of flhD and flhC.
* QNM34_05210 [glrK] activates glrR by phosphorylation.
* luxS is linked to R-THMF (relation type not given).
* QNM34_09640 [expI] is linked to QNM34_09635 [expR] via N-(3-Oxohexanoyl)-L-homoserine lactone/N-(3-Oxooctanoyl)homoserine lactone.
* QNM34_09635 [expR] induces expression of QNM34_09640 [expI] and QNM34_09635 [expR].
* QNM34_09635 [expR] represses expression of QNM34_09635 [expR] and rcsA.
* QNM34_02565 [rpfF] is linked to pdeR via cis-2-Dodecenoic acid.
* pdeR acts indirectly on QNM34_06640 [bapA].
* crp induces expression of zur.

Genes:
* luxS (QNM34_03490): S-ribosylhomocysteine lyase [K07173; EC 4.4.1.21]
* hfq (QNM34_02015): RNA chaperone Hfq [K03666]
* QNM34_03660: 3-deoxy-7-phosphoheptulonate synthase [K01626; EC 2.5.1.54]
* QNM34_14210: 3-deoxy-7-phosphoheptulonate synthase [K01626; EC 2.5.1.54]
* aroG (QNM34_16100): 3-deoxy-7-phosphoheptulonate synthase AroG [K01626; EC 2.5.1.54]
* qseC (QNM34_18660): quorum sensing histidine kinase QseC [K07645; EC 2.7.13.3]
* qseB (QNM34_18665): quorum sensing response regulator transcription factor QseB [K07666]
* QNM34_05210: HAMP domain-containing sensor histidine kinase [K07711; EC 2.7.13.3]
* glrR (QNM34_05220): two-component system response regulator GlrR [K07715]
* flhD (QNM34_03215): flagellar transcriptional regulator FlhD [K02403]
* flhD (QNM34_12765): flagellar transcriptional regulator FlhD [K02403]
* flhC (QNM34_03220): flagellar transcriptional regulator FlhC [K02402]
* flhC (QNM34_12760): flagellar transcriptional regulator FlhC [K02402]
* kdpE (QNM34_16330): two-component system response regulator KdpE [K07667]
* QNM34_09400: ABC transporter substrate-binding protein [K02055]
* QNM34_10605: extracellular solute-binding protein [K02055]
* QNM34_20830: ABC transporter substrate-binding protein [K02055]
* QNM34_09415: ABC transporter permease [K02053]
* QNM34_10615: ABC transporter permease [K02053]
* QNM34_20815: ABC transporter permease [K02053]
* QNM34_09410: ABC transporter permease [K02054]
* QNM34_10610: ABC transporter permease [K02054]
* QNM34_20820: ABC transporter permease [K02054]
* QNM34_09405: ABC transporter ATP-binding protein [K02052]
* QNM34_10600: ABC transporter ATP-binding protein [K02052]
* QNM34_20810: ABC transporter ATP-binding protein [K02052]
* QNM34_13865: branched-chain amino acid ABC transporter substrate-binding protein [K01999]
* QNM34_21320: branched-chain amino acid ABC transporter substrate-binding protein [K01999]
* QNM34_13860: branched-chain amino acid ABC transporter permease LivH [K01997]
* livH (QNM34_21315): high-affinity branched-chain amino acid ABC transporter permease LivH [K01997]
* livM (QNM34_13855): high-affinity branched-chain amino acid ABC transporter permease LivM [K01998]
* QNM34_21310: high-affinity branched-chain amino acid ABC transporter permease LivM [K01998]
* QNM34_13850: ATP-binding cassette domain-containing protein [K01995]
* livG (QNM34_21305): high-affinity branched-chain amino acid ABC transporter ATP-binding protein LivG [K01995]
* QNM34_13845: ABC transporter ATP-binding protein [K01996]
* livF (QNM34_21300): high-affinity branched-chain amino acid ABC transporter ATP-binding protein LivF [K01996]
* QNM34_09640: acyl-homoserine-lactone synthase [K22956; EC 2.3.1.184]
* QNM34_09635: LuxR family transcriptional regulator [K19734]
* rcsA (QNM34_12215): transcriptional regulator RcsA [K07781]
* rcsA (QNM34_19395): transcriptional regulator RcsA [K07781]
* QNM34_02565: crotonase/enoyl-CoA hydratase family protein [K13816]
* pdeR (QNM34_02570): cyclic di-GMP phosphodiesterase [K14051; EC 3.1.4.52]
* QNM34_06640: Ig-like domain-containing protein [K20276]
* QNM34_19025: long-chain fatty acid--CoA ligase [K01897; EC 6.2.1.3]
* crp (QNM34_01350): cAMP-activated global transcriptional regulator CRP [K10914]
* zur (QNM34_20740): zinc uptake transcriptional repressor Zur [K09823]
* ribD (QNM34_17385): bifunctional diaminohydroxyphosphoribosylaminopyrimidine deaminase/5-amino-6-(5-phosphoribosylamino)uracil reductase RibD [K11752; EC 3.5.4.26, 1.1.1.193]
* QNM34_07165: DMT family transporter [K09936]
* QNM34_07170: DMT family transporter [K09936]
* QNM34_13415: DMT family transporter [K09936]
* QNM34_03765: efflux transporter outer membrane subunit [K18139]
* QNM34_04010: efflux transporter outer membrane subunit [K18139]
* QNM34_04060: efflux transporter outer membrane subunit [K18139]
* QNM34_09480: efflux transporter outer membrane subunit [K18139]
* QNM34_12635: TolC family protein [K18139]
* QNM34_14950: ABC transporter substrate-binding protein [K15580]
* QNM34_08410: ABC transporter substrate-binding protein [K02035]
* QNM34_08725: ABC transporter substrate-binding protein [K02035]
* QNM34_08775: ABC transporter substrate-binding protein [K02035]
* QNM34_09245: ABC transporter substrate-binding protein [K02035]
* QNM34_09315: ABC transporter substrate-binding protein [K02035]
* QNM34_11655: ABC transporter substrate-binding protein [K02035]
* QNM34_12550: ABC transporter substrate-binding protein [K02035]
* QNM34_12930: ABC transporter substrate-binding protein [K02035]
* QNM34_13330: ABC transporter substrate-binding protein [K02035]
* QNM34_15535: TIGR04028 family ABC transporter substrate-binding protein [K02035]
* QNM34_08405: ABC transporter permease [K02033]
* QNM34_08730: ABC transporter permease subunit [K02033, K02034]
* QNM34_08770: ABC transporter permease [K02033]
* QNM34_09250: ABC transporter permease [K02033]
* QNM34_09335: ABC transporter permease [K02033]
* QNM34_11660: ABC transporter permease [K02033]
* QNM34_12935: ABC transporter permease [K02033]
* QNM34_13325: ABC transporter permease [K02033]
* QNM34_15540: ABC transporter permease [K02033]
* QNM34_08400: ABC transporter permease [K02034]
* QNM34_08765: ABC transporter permease [K02034]
* QNM34_09255: ABC transporter permease [K02034]
* QNM34_09340: ABC transporter permease [K02034]
* QNM34_11665: ABC transporter permease [K02034]
* QNM34_12940: ABC transporter permease [K02034]
* QNM34_13320: D,D-dipeptide ABC transporter permease [K02034]
* QNM34_15545: ABC transporter permease [K02034]
* QNM34_08395: ABC transporter ATP-binding protein [K02031, K02032]
* QNM34_08710: ABC transporter ATP-binding protein [K02031]
* QNM34_08760: ABC transporter ATP-binding protein [K02031]
* QNM34_09260: ABC transporter ATP-binding protein [K02031]
* QNM34_09345: ABC transporter ATP-binding protein [K02031, K02032]
* QNM34_11670: ABC transporter ATP-binding protein [K02031]
* QNM34_12945: ABC transporter ATP-binding protein [K02031, K02032]
* QNM34_13315: ABC transporter ATP-binding protein [K02031]
* QNM34_15550: ABC transporter ATP-binding protein [K02031, K02032]
* QNM34_08715: dipeptide/oligopeptide/nickel ABC transporter ATP-binding protein [K02032]
* QNM34_08755: ABC transporter ATP-binding protein [K02032]
* QNM34_09265: ATP-binding cassette domain-containing protein [K02032]
* QNM34_11675: ABC transporter ATP-binding protein [K02032]
* QNM34_13310: ABC transporter ATP-binding protein [K02032]
* QNM34_09845: tagatose-bisphosphate aldolase [K01635; EC 4.1.2.40]
* yidC (QNM34_22575): membrane protein insertase YidC [K03217]
* secE (QNM34_21005): preprotein translocase subunit SecE [K03073]
* secG (QNM34_02285): preprotein translocase subunit SecG [K03075]
* yajC (QNM34_17410): preprotein translocase subunit YajC [K03210]
* secA (QNM34_18915): preprotein translocase subunit SecA [K03070; EC 7.4.2.8]
* ftsY (QNM34_21370): signal recognition particle-docking protein FtsY [K03110]
* secB (QNM34_22030): protein-export chaperone SecB [K03071]
* ffh (QNM34_03505): signal recognition particle protein [K03106; EC 3.6.5.4]

Compounds on the reference map, across all species:
Oxygen; Orthophosphate; Sulfate; Succinate semialdehyde; 4-Aminobutanoate; L-Noradrenaline; L-Adrenaline; L-Fucose; N-Butyryl-L-homoserine lactone; N-(3-Oxooctanoyl)homoserine lactone; N-Heptanoylhomoserine lactone; N-(3-Hydroxy-7-cis-tetradecenoyl)homoserine lactone; 2-Heptyl-3-hydroxy-quinolone; AI-2; 3',5'-Cyclic diGMP; CAI-1; N-Acyl-L-homoserine lactone; cis-11-Methyl-2-dodecenoic acid; 2-Heptyl-4(1H)-quinolone; N-(4-Coumaroyl)-L-homoserine lactone; (4S)-4-Hydroxy-5-phosphooxypentane-2,3-dione; N-(3-Hydroxybutanoyl)-L-homoserine lactone; N-Hexanoyl-L-homoserine lactone; N-(3-Oxohexanoyl)-L-homoserine lactone; N-Octanoyl-L-homoserine lactone; N-3-Hydroxyoctanoyl-L-homoserine lactone; N-3-Oxo-dodecanoyl-L-homoserine lactone; cis-2-Dodecenoic acid; AIP-1; CSP; CSP; Blp; SHP2; SHP3; cCF10; iCF10; cAD1; iAD1; ComX pheromone; PhrA pentapeptide; PhrC pentapeptide; PhrE pentapeptide; PhrF pentapeptide; PhrG pentapeptide; PhrH pentapeptide; PhrK pentapeptide; NprX peptide; PapR peptide; AIP-2; AIP-3; AIP-4; AgrD peptide; AgrD1 peptide; GBAP; R-THMF

Name of this pathway: Quorum sensing - Rahnella bonaserana
KEGG pathway rbon02024
Class: Cellular Processes > Cellular community - prokaryotes

Quorum sensing (QS) is a regulatory system that allows bacteria to share information about cell density and adjust gene expression accordingly. All QS bacteria produce and release chemical signal molecules called autoinducers (AIs) that increase in concentration as a function of cell density. The most commonly studied AIs belong to one of the following three categories: acylated homoserine lactones, also referred to as AI-1, used by Gram-negative bacteria; peptide signals, used by Gram-positive bacteria; and AI-2, used by both Gram-negative and Gram-positive bacteria. QS can be divided into at least 4 steps: production of AIs by the bacterial cell; release of AIs, either actively or passively, into the surrounding environment; recognition of AIs by specific receptors; and leading to changes in gene regulation once they exceed a threshold concentration. The processes controlled by QS include virulence, competence, conjugation, antibiotic production, motility, sporulation, and biofilm formation.

Related pathways:
* Flagellar assembly
